Reactions with no subsystem in Gracilibacillus lacisalsi DSM 19029
Subsystem of EMBL GEMs Gracilibacillus lacisalsi DSM 19029, a genome-scale metabolic model of Gracilibacillus lacisalsi DSM 19029. It holds 20 reactions and 15 genes.

1. Alcohol dehydrogenase (propanol), EC 1.1.1.202
   NAD+ + 1-Propanol <-> H+ + NADH + Propanal  (cytosol)
   Genes: WP_018930563.1

2. 3 hydroxyacyl CoA dehydratase  3 hydroxydodecanoyl CoA
   (S)-3-Hydroxydodecanoyl-CoA <-> H2O + Trans Dodec 2 enoyl CoA  (cytosol)

3. NAD(P)H-flavin oxidoreductase, EC 1.5.1.39
   Reduced FMN + NADP+ -> FMN + H+ + NADPH  (cytosol)
   Genes: WP_018934253.1

4. Glutathione peroxidase
   Oxidized glutathione + 2 H2O <-> 2 Reduced glutathione + Hydrogen peroxide  (extracellular space)
   Genes: WP_018932033.1

5. 3 hydroxyacyl CoA dehydrogenase  acetoacetyl CoA
   Acetoacetyl-CoA + H+ + NADH <-> NAD+ + S 3 Hydroxybutyryl CoA  (cytosol)
   Genes: WP_018933129.1 or WP_018933197.1

6. 3 hydroxyacyl CoA dehydratase  3 hydroxybutanoyl CoA
   S 3 Hydroxybutyryl CoA <-> Crotonoyl-CoA + H2O  (cytosol)

7. 2-hydroxyhepta-2,4-diene-1,7-dioate isomerase
   2-Hydroxyhepta-2-4-dienedioate <-> 2-Oxohept-3-ene-1,7-dioate  (cytosol)

8. IMP cyclohydrolase, EC 3.5.4.10
   5-Formamido-1-(5-phospho-D-ribosyl)imidazole-4-carboxamide -> H2O + IMP  (cytosol)
   Genes: WP_018932352.1

9. Acetohydroxy acid isomeroreductase, EC 1.1.1.86
   (S)-2-Acetolactate + H+ + NADPH -> (R)-2,3-Dihydroxy-3-methylbutanoate + NADP+  (cytosol)
   Genes: WP_018932850.1

10. 3-ketoacyl-CoA thiolase, EC 2.3.1.9
   3-Oxohexanoyl-CoA + CoA -> Acetyl-CoA + Butanoyl-CoA  (cytosol)

11. 3-ketoacyl-CoA thiolase, EC 2.3.1.9
   3-Oxodecanoyl-CoA + CoA -> Acetyl-CoA + Octanoyl-CoA (n-C8:0CoA)  (cytosol)

12. Nicotinate phosphoribosyltransferase
   Nicotinate D-ribonucleotide + Diphosphate <-> H+ + Nicotinate + 5-Phospho-alpha-D-ribose 1-diphosphate  (cytosol)
   Genes: WP_018932174.1

13. Phosphoglycerate kinase
   3-Phospho-D-glyceroyl phosphate + ADP <-> 3-Phospho-D-glycerate + ATP  (cytosol)
   Genes: WP_018930949.1

14. Phosphoglycerate mutase, EC 5.4.2.12
   3-Phospho-D-glycerate <-> D-Glycerate 2-phosphate  (cytosol)
   Genes: WP_018930947.1 or WP_018931223.1

15. SCYSSL
   2 Reduced glutathione + S-Sulfo-L-cysteine <-> L-Cysteine + Oxidized glutathione + H+ + Sulfite  (cytosol)

16. O succinylhomoserine lyase  L cysteine
   L-Cysteine + O-Succinyl-L-homoserine -> H+ + Succinate + L Cystathionine  (cytosol)
   Genes: WP_018934379.1

17. Cystathionine g lyase
   H2O + L Cystathionine -> 2-Oxobutanoate + L-Cysteine + Ammonium  (cytosol)
   Genes: WP_018933627.1

18. Biomass reaction
   0.000215957 10-Formyltetrahydrofolate + 0.497466 L-Alanine + 0.000215957 S-Adenosyl-L-methionine + 0.286451 L-Arginine + 0.233442 L-Asparagine + 0.233442 L-Aspartate + 52.4155 ATP + 0.00504062 Calcium + 0.00504062 Chloride + 0.000557809 CoA + 9.68419e-05 Co2+ + 0.129292 CTP + 0.000686609 Cu2+ + 0.0886878 L-Cysteine + 0.0253397 DATP + 0.0261638 DCTP + 0.0261638 DGTP + 0.0253397 DTTP + 0.000215957 FAD + 0.00650293 Fe2+ + 0.00756142 Fe3+ + 0.254849 L-Glutamine + 0.254849 L-Glutamate + 0.59329 Glycine + 0.208303 GTP + 47.0666 H2O + 0.0917461 L-Histidine + 0.281354 L-Isoleucine + 0.189029 Potassium + 0.436303 L-Leucine + 0.332324 L-Lysine + 0.148832 L-Methionine + 0.00840103 Magnesium + 0.000215957 5,10-Methylenetetrahydrofolate + 0.000669178 Mn2+ + 9.68419e-05 Menaquinol 8 + 0.00177318 NAD+ + 0.000432883 NADP+ + 0.179414 L-Phenylalanine + 0.214074 L-Proline + 0.000215957 Pyridoxal 5'-phosphate + 0.000215957 Riboflavin + 0.208977 L-Serine + 0.004201 Sulfate + 0.000215957 5,6,7,8-Tetrahydrofolate + 0.000215957 Thiamine diphosphate + 0.245675 L-Threonine + 0.0550478 L-Tryptophan + 0.133541 L-Tyrosine + 0.0968419 Undecaprenyl-diphospho-N-acetylmuramoyl-(N-acetylglucosamine)-L-ala-D-glu-meso-2,6-diaminopimeloyl-D-ala-D-ala + 0.139553 UTP + 0.409798 L-Valine + 0.000330231 Zinc -> 52.2462 ADP + 52.2462 H+ + 52.242 Phosphate + 0.749462 Diphosphate  (cytosol)

19. Cystathionine b lyase
   H2O + L Cystathionine -> L-Homocysteine + Ammonium + Pyruvate  (cytosol)
   Genes: WP_018934380.1

20. Cystathionine b synthase
   L-Homocysteine + L-Serine -> H2O + L Cystathionine  (cytosol)
   Genes: WP_018933626.1

Genes: WP_018930563.1, WP_018933627.1, WP_018934380.1, WP_018933626.1, WP_018934253.1, WP_018932033.1, WP_018933129.1, WP_018933197.1, WP_018932352.1, WP_018932850.1, WP_018932174.1, WP_018930949.1, WP_018930947.1, WP_018931223.1, WP_018934379.1